# Protein homeostasis > ubiquitin-proteasome system > 26S proteasome > 20S core particle > beta-type components > component beta type-3

Organism: Lotus japonicus
Source: MapMan bin assignment (PLAZA 5.0)

Genes assigned to this bin (2):
- Lj1g0018463
- Lj1g0026115

Identifier: 19.2.5.1.2.3
Parent bin: Protein homeostasis > ubiquitin-proteasome system > 26S proteasome > 20S core particle > beta-type components
